Fatty acid metabolism in Brettanomyces bruxellensis
Subsystem of ecModel_batch (Yeast-Species-GEMs, ec_Dekkera_bruxellensis_GEM), a genome-scale metabolic model of Brettanomyces bruxellensis. It holds 119 reactions and 20 genes.

1. acetyl-CoA C-acyltransferase (palmitoyl-CoA), EC 2.3.1.16
   3-oxooctadecanoyl-CoA + CoA -> acetyl-CoA + palmitoyl-CoA  (peroxisome)
   Genes: POT1

2. acyl-CoA oxidase (hexadecanoyl-CoA), EC 1.3.3.6
   oxygen + palmitoyl-CoA -> hexadec-2-enoyl-CoA + hydrogen peroxide  (peroxisome)
   Genes: POX1

3. acetyl-CoA C-acyltransferase (tetracosanoyl-CoA), EC 2.3.1.16
   3-oxohexacosanoyl-CoA + CoA -> acetyl-CoA + tetracosanoyl-CoA  (peroxisome)
   Genes: POT1

4. acyl-CoA oxidase (tetracosanoyl-CoA), EC 1.3.3.6
   oxygen + tetracosanoyl-CoA -> hydrogen peroxide + trans-tetracos-2-enoyl-CoA  (peroxisome)
   Genes: POX1

5. acetyl-CoA C-acyltransferase (myristoyl-CoA), EC 2.3.1.16
   3-oxopalmitoyl-CoA + CoA -> acetyl-CoA + myristoyl-CoA  (peroxisome)
   Genes: POT1

6. acyl-CoA oxidase (tetradecanoyl-CoA), EC 1.3.3.6
   myristoyl-CoA + oxygen -> hydrogen peroxide + trans-tetradec-2-enoyl-CoA  (peroxisome)
   Genes: POX1

7. acetyl-CoA C-acyltransferase (lauroyl-CoA), EC 2.3.1.16
   3-oxotetradecanoyl-CoA + CoA -> acetyl-CoA + lauroyl-CoA  (peroxisome)
   Genes: POT1

8. acyl-CoA oxidase (dodecanoyl-CoA), EC 1.3.3.6
   lauroyl-CoA + oxygen -> hydrogen peroxide + trans-dodec-2-enoyl-CoA  (peroxisome)
   Genes: POX1

9. acetyl-CoA C-acyltransferase (octanoyl-CoA), EC 2.3.1.16
   3-oxodecanoyl-CoA + CoA -> acetyl-CoA + octanoyl-CoA  (peroxisome)
   Genes: POT1

10. acyl-CoA oxidase (octanoyl-CoA), EC 1.3.3.6
   octanoyl-CoA + oxygen -> hydrogen peroxide + trans-oct-2-enoyl-CoA  (peroxisome)
   Genes: POX1

11. acetyl-CoA C-acyltransferase (decanoyl-CoA), EC 2.3.1.16
   3-oxolauroyl-CoA + CoA -> acetyl-CoA + decanoyl-CoA  (peroxisome)
   Genes: POT1

12. acyl-CoA oxidase (decanoyl-CoA), EC 1.3.3.6
   decanoyl-CoA + oxygen -> hydrogen peroxide + trans-dec-2-enoyl-CoA  (peroxisome)
   Genes: POX1

13. acyl-CoA oxidase (hexacosanoyl-CoA), EC 1.3.3.6
   hexacosanoyl-CoA + oxygen -> hydrogen peroxide + trans-hexacos-2-enoyl-CoA  (peroxisome)
   Genes: POX1

14. B-ketoacyl-ACP synthase (acetoacetyl-ACP), EC 2.3.1.41
   acetyl-ACP + carboxyacetyl-ACP + H+ -> CO2 + ACP1 + acetoacetyl-ACP  (mitochondrion)
   Genes: CEM1 and ACP1

15. 3-oxoacyl-ACP reductase (3-hydroxybutanoyl-ACP), EC 1.1.1.100
   H+ + NADPH + acetoacetyl-ACP -> NADP(+) + 3-hydroxybutanoyl-ACP  (mitochondrion)
   Genes: OAR1

16. enoyl-ACP reductase (butanoyl-ACP), EC 1.3.1.104
   H+ + NADPH + trans-but-2-enoyl-ACP -> NADP(+) + butanoyl-ACP  (mitochondrion)
   Genes: ETR1

17. B-ketoacyl-ACP synthase (3-oxo-hexanoyl-ACP), EC 2.3.1.41
   carboxyacetyl-ACP + H+ + butanoyl-ACP -> CO2 + ACP1 + 3-oxo-hexanoyl-ACP  (mitochondrion)
   Genes: CEM1 and ACP1

18. 3-oxoacyl-ACP reductase (3-hydroxyhexanoyl-ACP), EC 1.1.1.100
   H+ + NADPH + 3-oxo-hexanoyl-ACP -> NADP(+) + 3-hydroxyhexanoyl-ACP  (mitochondrion)
   Genes: OAR1

19. enoyl-ACP reductase (hexanoyl-ACP), EC 1.3.1.104
   H+ + NADPH + trans-hex-2-enoyl-ACP -> NADP(+) + hexanoyl-ACP  (mitochondrion)
   Genes: ETR1

20. B-ketoacyl-ACP synthase (3-oxo-octanoyl-ACP), EC 2.3.1.41
   carboxyacetyl-ACP + H+ + hexanoyl-ACP -> CO2 + ACP1 + 3-oxo-octanoyl-ACP  (mitochondrion)
   Genes: CEM1 and ACP1

21. 3-oxoacyl-ACP reductase (3-hydroxyoctanoyl-ACP), EC 1.1.1.100
   H+ + NADPH + 3-oxo-octanoyl-ACP -> NADP(+) + 3-hydroxyoctanoyl-ACP  (mitochondrion)
   Genes: OAR1

22. enoyl-ACP reductase (octanoyl-ACP), EC 1.3.1.104
   H+ + NADPH + trans-oct-2-enoyl-ACP -> NADP(+) + octanoyl-ACP  (mitochondrion)
   Genes: ETR1

23. acyl-CoA oxidase (palmitoleoyl-CoA), EC 1.3.3.6
   oxygen + palmitoleoyl-CoA(4-) -> hydrogen peroxide + trans-2,cis-9-hexadecadienoyl-CoA  (peroxisome)
   Genes: POX1

24. acyl-CoA oxidase (oleoyl-CoA), EC 1.3.3.6
   oleoyl-CoA + oxygen -> hydrogen peroxide + trans-2,cis-9-octadecadienoyl-CoA  (peroxisome)
   Genes: POX1

25. acetyl-CoA C-acyltransferase (acetyl-CoA), EC 2.3.1.16
   CoA + acetoacetyl-CoA -> 2 acetyl-CoA  (peroxisome)
   Genes: POT1

26. acetyl-CoA C-acyltransferase (butanoyl-CoA), EC 2.3.1.16
   CoA + 3-oxohexanoyl-CoA -> acetyl-CoA + butanoyl-CoA  (peroxisome)
   Genes: POT1

27. acyl-CoA oxidase (butanoyl-CoA), EC 1.3.3.6
   oxygen + butanoyl-CoA -> hydrogen peroxide + but-2-enoyl-CoA  (peroxisome)
   Genes: POX1

28. acetyl-CoA C-acyltransferase (hexanoyl-CoA), EC 2.3.1.16
   CoA + 3-oxooctanoyl-CoA -> acetyl-CoA + hexanoyl-CoA  (peroxisome)
   Genes: POT1

29. acyl-CoA oxidase (hexanoyl-CoA), EC 1.3.3.6
   oxygen + hexanoyl-CoA -> hydrogen peroxide + trans-hex-2-enoyl-CoA  (peroxisome)
   Genes: POX1

30. acetyl-CoA C-acyltransferase (stearoyl-CoA), EC 2.3.1.16
   CoA + 3-oxoicosanoyl-CoA -> acetyl-CoA + stearoyl-CoA  (peroxisome)
   Genes: POT1

31. acyl-CoA oxidase (octadecanoyl-CoA), EC 1.3.3.6
   oxygen + stearoyl-CoA -> hydrogen peroxide + trans-octadec-2-enoyl-CoA  (peroxisome)
   Genes: POX1

32. acetyl-CoA C-acyltransferase (icosanoyl-CoA), EC 2.3.1.16
   CoA + 3-oxodocosanoyl-CoA -> acetyl-CoA + icosanoyl-CoA  (peroxisome)
   Genes: POT1

33. acyl-CoA oxidase (icosanoyl-CoA), EC 1.3.3.6
   oxygen + icosanoyl-CoA -> hydrogen peroxide + trans-icos-2-enoyl-CoA  (peroxisome)
   Genes: POX1

34. acetyl-CoA C-acyltransferase (docosanoyl-CoA), EC 2.3.1.16
   CoA + 3-oxotetracosanoyl-CoA -> acetyl-CoA + docosanoyl-CoA  (peroxisome)
   Genes: POT1

35. acyl-CoA oxidase (docosanoyl-CoA), EC 1.3.3.6
   oxygen + docosanoyl-CoA -> hydrogen peroxide + trans-docos-2-enoyl-CoA  (peroxisome)
   Genes: POX1

36. acetyl-CoA C-acyltransferase (cis-tetradec-7-enoyl-CoA), EC 2.3.1.16
   CoA + 3-oxo-cis-hexadec-9-enoyl-CoA -> acetyl-CoA + cis-tetradec-7-enoyl-CoA  (peroxisome)
   Genes: POT1

37. acyl-CoA oxidase (cis-tetradec-7-enoyl-CoA), EC 1.3.3.6
   oxygen + cis-tetradec-7-enoyl-CoA -> hydrogen peroxide + trans-2,cis-7-tetradecadienoyl-CoA  (peroxisome)
   Genes: POX1

38. acetyl-CoA C-acyltransferase (cis-dodec-5-enoyl-CoA), EC 2.3.1.16
   CoA + 3-oxo-cis-tetradec-7-enoyl-CoA -> acetyl-CoA + cis-dodec-5-enoyl-CoA  (peroxisome)
   Genes: POT1

39. acyl-CoA oxidase (cis-dodec-5-enoyl-CoA), EC 1.3.3.6
   oxygen + cis-dodec-5-enoyl-CoA -> hydrogen peroxide + trans-2,cis-5-dodecadienoyl-CoA  (peroxisome)
   Genes: POX1

40. acetyl-CoA C-acyltransferase (cis-dec-3-enoyl-CoA), EC 2.3.1.16
   CoA + 3-oxo-cis-dodec-5-enoyl-CoA -> acetyl-CoA + cis-dec-3-enoyl-CoA  (peroxisome)
   Genes: POT1

41. acetyl-CoA C-acyltransferase (cis-hexadec-7-enoyl-CoA), EC 2.3.1.16
   CoA + 3-oxo-cis-octadec-9-enoyl-CoA -> acetyl-CoA + cis-hexadec-7-enoyl-CoA  (peroxisome)
   Genes: POT1

42. acyl-CoA oxidase (cis-hexadec-7-enoyl-CoA), EC 1.3.3.6
   oxygen + cis-hexadec-7-enoyl-CoA -> hydrogen peroxide + trans-2,cis-7-hexadecadienoyl-CoA  (peroxisome)
   Genes: POX1

43. acetyl-CoA C-acyltransferase (cis-tetradec-5-enoyl-CoA), EC 2.3.1.16
   CoA + 3-oxo-cis-hexadec-7-enoyl-CoA -> acetyl-CoA + cis-tetradec-5-enoyl-CoA  (peroxisome)
   Genes: POT1

44. acyl-CoA oxidase (cis-tetradec-5-enoyl-CoA), EC 1.3.3.6
   oxygen + cis-tetradec-5-enoyl-CoA -> hydrogen peroxide + trans-2,cis-5-tetradecadienoyl-CoA  (peroxisome)
   Genes: POX1

45. acetyl-CoA C-acyltransferase (cis-dodec-3-enoyl-CoA), EC 2.3.1.16
   CoA + 3-oxo-cis-tetradec-5-enoyl-CoA -> acetyl-CoA + cis-dodec-3-enoyl-CoA  (peroxisome)
   Genes: POT1

46. acetyl-CoA C-acetyltransferase, EC 2.3.1.9
   2 acetyl-CoA -> acetoacetyl-CoA + CoA  (cytoplasm)
   Genes: ERG10

47. acetyl-CoA C-acetyltransferase (reversible), EC 2.3.1.9
   acetoacetyl-CoA + CoA -> 2 acetyl-CoA  (cytoplasm)
   Genes: ERG10

48. acetyl-CoA carboxylase, reaction, EC 6.3.4.14
   acetyl-CoA + ATP + bicarbonate -> ADP + H+ + malonyl-CoA + phosphate  (cytoplasm)
   Genes: BPL1 and ACC1

49. fatty-acyl-CoA synthase (n-C16:0CoA) (No1)
   acetyl-CoA + 21 H+ + 7 malonyl-CoA + 14 NADPH + 2.3148e-06 prot_A0A3F2Y2X4 + 2.3148e-06 prot_A0A3F2Y5H0 -> 7 CO2 + 7 CoA + 7 H2O + 14 NADP(+) + palmitoyl-CoA  (cytoplasm)
   Genes: FAS1 and FAS2

50. fatty-acyl-CoA synthase (n-C18:0CoA) (No1)
   acetyl-CoA + 24 H+ + 8 malonyl-CoA + 16 NADPH + 2.3148e-06 prot_A0A3F2Y2X4 + 2.3148e-06 prot_A0A3F2Y5H0 -> 8 CO2 + 8 CoA + 8 H2O + 16 NADP(+) + stearoyl-CoA  (cytoplasm)
   Genes: FAS1 and FAS2

51. acetyl-CoA C-acetyltransferase, EC 2.3.1.9
   2 acetyl-CoA -> acetoacetyl-CoA + CoA  (mitochondrion)
   Genes: ERG10

52. acetyl-CoA C-acetyltransferase (reversible), EC 2.3.1.9
   acetoacetyl-CoA + CoA -> 2 acetyl-CoA  (mitochondrion)
   Genes: ERG10

53. acetyl-Coa carboxylase, EC 6.3.4.14, 6.4.1.2
   acetyl-CoA + ATP + bicarbonate -> ADP + H+ + malonyl-CoA + phosphate  (mitochondrion)
   Genes: HFA1

54. trans-2-enoyl-CoA reductase (n-C14:0CoA), EC 1.3.1.93
   H+ + NADPH + trans-tetradec-2-enoyl-CoA -> myristoyl-CoA + NADP(+)  (endoplasmic reticulum membrane)
   Genes: TSC13

55. fatty-acid--CoA ligase (tetradecanoate), ER membrane (reversible), EC 6.2.1.3
   myristoyl-CoA + AMP + diphosphate -> CoA + ATP + myristate  (endoplasmic reticulum membrane)
   Genes: FAA4 or FAA1

56. fatty-acid--CoA ligase (tetradecanoate), ER membrane, EC 6.2.1.3
   CoA + ATP + myristate -> myristoyl-CoA + AMP + diphosphate  (endoplasmic reticulum membrane)
   Genes: FAA4 or FAA1

57. trans-2-enoyl-CoA reductase (n-C16:0CoA), EC 1.3.1.93
   H+ + NADPH + trans-hexadec-2-enoyl-CoA -> palmitoyl-CoA + NADP(+)  (endoplasmic reticulum membrane)
   Genes: TSC13

58. palmitoyl-CoA desaturase (n-C16:0CoA -> n-C16:1CoA), ER membrane, EC 1.14.19.1
   H+ + palmitoyl-CoA + oxygen + NADH -> 2 H2O + palmitoleoyl-CoA(4-) + NAD  (endoplasmic reticulum membrane)
   Genes: OLE1

59. fatty-acid--CoA ligase (hexadecenoate), ER membrane (reversible), EC 6.2.1.3
   palmitoleoyl-CoA(4-) + AMP + diphosphate -> CoA + ATP + palmitoleate  (endoplasmic reticulum membrane)
   Genes: FAA4 or FAA1

60. fatty-acid--CoA ligase (hexadecenoate), ER membrane, EC 6.2.1.3
   CoA + ATP + palmitoleate -> palmitoleoyl-CoA(4-) + AMP + diphosphate  (endoplasmic reticulum membrane)
   Genes: FAA4 or FAA1

61. fatty-acid--CoA ligase (hexadecanoate), ER membrane (reversible), EC 6.2.1.3
   palmitoyl-CoA + AMP + diphosphate -> CoA + ATP + palmitate  (endoplasmic reticulum membrane)
   Genes: FAA4 or FAA1

62. fatty-acid--CoA ligase (hexadecanoate), ER membrane, EC 6.2.1.3
   CoA + ATP + palmitate -> palmitoyl-CoA + AMP + diphosphate  (endoplasmic reticulum membrane)
   Genes: FAA4 or FAA1

63. elongase II (3-oxooctadecanoyl-CoA) (No1)
   malonyl-CoA [endoplasmic reticulum membrane] + H+ [endoplasmic reticulum membrane] + palmitoyl-CoA [endoplasmic reticulum membrane] + 2.7778e-06 prot_A0A3F2XYM5 [cytoplasm] -> CO2 [endoplasmic reticulum membrane] + CoA [endoplasmic reticulum membrane] + 3-oxooctadecanoyl-CoA [endoplasmic reticulum membrane]
   Genes: ELO2

64. trans-2-enoyl-CoA reductase (n-C18:0CoA), EC 1.3.1.93
   H+ + NADPH + trans-octadec-2-enoyl-CoA -> stearoyl-CoA + NADP(+)  (endoplasmic reticulum membrane)
   Genes: TSC13

65. stearoyl-CoA desaturase (n-C18:0CoA -> n-C18:1CoA), ER membrane, EC 1.14.19.1
   H+ + stearoyl-CoA + oxygen + NADH -> 2 H2O + NAD + oleoyl-CoA  (endoplasmic reticulum membrane)
   Genes: OLE1

66. fatty-acid--CoA ligase (octadecenoate), ER membrane (reversible), EC 6.2.1.3
   oleoyl-CoA + AMP + diphosphate -> CoA + ATP + oleate  (endoplasmic reticulum membrane)
   Genes: FAA4 or FAA1

67. fatty-acid--CoA ligase (octadecenoate), ER membrane, EC 6.2.1.3
   CoA + ATP + oleate -> oleoyl-CoA + AMP + diphosphate  (endoplasmic reticulum membrane)
   Genes: FAA4 or FAA1

68. fatty-acid--CoA ligase (octadecanoate), ER membrane (reversible), EC 6.2.1.3
   stearoyl-CoA + AMP + diphosphate -> CoA + ATP + stearate  (endoplasmic reticulum membrane)
   Genes: FAA4 or FAA1

69. fatty-acid--CoA ligase (octadecanoate), ER membrane, EC 6.2.1.3
   CoA + ATP + stearate -> stearoyl-CoA + AMP + diphosphate  (endoplasmic reticulum membrane)
   Genes: FAA4 or FAA1

70. elongase II or III (3-oxoicosanoyl-CoA) (arm)
   malonyl-CoA + H+ + stearoyl-CoA -> pmet_r_2157  (endoplasmic reticulum membrane)
   Genes: ELO2 or ELO3

71. elongase II or III (3-oxoicosanoyl-CoA) (No1)
   2.7778e-06 prot_A0A3F2XYM5 [cytoplasm] + pmet_r_2157 [endoplasmic reticulum membrane] -> CO2 [endoplasmic reticulum membrane] + CoA [endoplasmic reticulum membrane] + 3-oxoicosanoyl-CoA [endoplasmic reticulum membrane]
   Genes: ELO2

72. elongase II or III (3-oxoicosanoyl-CoA) (No2)
   pmet_r_2157 [endoplasmic reticulum membrane] + 2.7778e-06 prot_A0A3F2XZ99 [cytoplasm] -> CO2 [endoplasmic reticulum membrane] + CoA [endoplasmic reticulum membrane] + 3-oxoicosanoyl-CoA [endoplasmic reticulum membrane]
   Genes: ELO3

73. trans-2-enoyl-CoA reductase (n-C20:0CoA), EC 1.3.1.93
   H+ + NADPH + trans-icos-2-enoyl-CoA -> icosanoyl-CoA + NADP(+)  (endoplasmic reticulum membrane)
   Genes: TSC13

74. elongase II or III (3-oxodocosanoyl-CoA) (arm)
   malonyl-CoA + H+ + icosanoyl-CoA -> pmet_r_2158  (endoplasmic reticulum membrane)
   Genes: ELO2 or ELO3

75. elongase II or III (3-oxodocosanoyl-CoA) (No1)
   2.7778e-06 prot_A0A3F2XYM5 [cytoplasm] + pmet_r_2158 [endoplasmic reticulum membrane] -> CO2 [endoplasmic reticulum membrane] + CoA [endoplasmic reticulum membrane] + 3-oxodocosanoyl-CoA [endoplasmic reticulum membrane]
   Genes: ELO2

76. elongase II or III (3-oxodocosanoyl-CoA) (No2)
   2.7778e-06 prot_A0A3F2XZ99 [cytoplasm] + pmet_r_2158 [endoplasmic reticulum membrane] -> CO2 [endoplasmic reticulum membrane] + CoA [endoplasmic reticulum membrane] + 3-oxodocosanoyl-CoA [endoplasmic reticulum membrane]
   Genes: ELO3

77. trans-2-enoyl-CoA reductase (n-C22:0CoA), EC 1.3.1.93
   H+ + NADPH + trans-docos-2-enoyl-CoA -> docosanoyl-CoA + NADP(+)  (endoplasmic reticulum membrane)
   Genes: TSC13

78. elongase II or III (3-oxotetracosanoyl-CoA) (arm)
   malonyl-CoA + H+ + docosanoyl-CoA -> pmet_r_2159  (endoplasmic reticulum membrane)
   Genes: ELO2 or ELO3

79. elongase II or III (3-oxotetracosanoyl-CoA) (No1)
   2.7778e-06 prot_A0A3F2XYM5 [cytoplasm] + pmet_r_2159 [endoplasmic reticulum membrane] -> CO2 [endoplasmic reticulum membrane] + CoA [endoplasmic reticulum membrane] + 3-oxotetracosanoyl-CoA [endoplasmic reticulum membrane]
   Genes: ELO2

80. elongase II or III (3-oxotetracosanoyl-CoA) (No2)
   2.7778e-06 prot_A0A3F2XZ99 [cytoplasm] + pmet_r_2159 [endoplasmic reticulum membrane] -> CO2 [endoplasmic reticulum membrane] + CoA [endoplasmic reticulum membrane] + 3-oxotetracosanoyl-CoA [endoplasmic reticulum membrane]
   Genes: ELO3

81. trans-2-enoyl-CoA reductase (n-C24:0CoA), EC 1.3.1.93
   H+ + NADPH + trans-tetracos-2-enoyl-CoA -> tetracosanoyl-CoA + NADP(+)  (endoplasmic reticulum membrane)
   Genes: TSC13

82. elongase III (3-oxohexacosanoyl-CoA) (No1)
   malonyl-CoA [endoplasmic reticulum membrane] + H+ [endoplasmic reticulum membrane] + tetracosanoyl-CoA [endoplasmic reticulum membrane] + 2.7778e-06 prot_A0A3F2XZ99 [cytoplasm] -> CO2 [endoplasmic reticulum membrane] + CoA [endoplasmic reticulum membrane] + 3-oxohexacosanoyl-CoA [endoplasmic reticulum membrane]
   Genes: ELO3

83. trans-2-enoyl-CoA reductase (n-C26:0CoA), EC 1.3.1.93
   H+ + NADPH + trans-hexacos-2-enoyl-CoA -> NADP(+) + hexacosanoyl-CoA  (endoplasmic reticulum membrane)
   Genes: TSC13

84. fatty-acid--CoA ligase (dodecanoate), ER membrane, EC 6.2.1.3
   CoA + ATP + laurate -> lauroyl-CoA + AMP + diphosphate  (endoplasmic reticulum membrane)
   Genes: FAA1

85. fatty-acid--CoA ligase (dodecanoate), ER membrane (reversible), EC 6.2.1.3
   lauroyl-CoA + AMP + diphosphate -> CoA + ATP + laurate  (endoplasmic reticulum membrane)
   Genes: FAA1

86. fatty-acid--CoA ligase (dodecanoate), lipid particle, EC 6.2.1.3
   CoA + ATP + laurate -> diphosphate + AMP + lauroyl-CoA  (lipid particle)
   Genes: FAA1

87. fatty-acid--CoA ligase (dodecanoate), lipid particle (reversible), EC 6.2.1.3
   diphosphate + AMP + lauroyl-CoA -> CoA + ATP + laurate  (lipid particle)
   Genes: FAA1

88. fatty-acid--CoA ligase (tetradecanoate), lipid particle, EC 6.2.1.3
   CoA + ATP + myristate -> diphosphate + AMP + myristoyl-CoA  (lipid particle)
   Genes: FAA4 or FAA1

89. fatty-acid--CoA ligase (tetradecanoate), lipid particle (reversible), EC 6.2.1.3
   diphosphate + AMP + myristoyl-CoA -> CoA + ATP + myristate  (lipid particle)
   Genes: FAA4 or FAA1

90. fatty-acid--CoA ligase (hexadecanoate), lipid particle, EC 6.2.1.3
   CoA + ATP + palmitate -> diphosphate + AMP + palmitoyl-CoA  (lipid particle)
   Genes: FAA4 or FAA1

91. fatty-acid--CoA ligase (hexadecanoate), lipid particle (reversible), EC 6.2.1.3
   diphosphate + AMP + palmitoyl-CoA -> CoA + ATP + palmitate  (lipid particle)
   Genes: FAA4 or FAA1

92. fatty-acid--CoA ligase (hexadecenoate), lipid particle, EC 6.2.1.3
   CoA + ATP + palmitoleate -> diphosphate + AMP + palmitoleoyl-CoA(4-)  (lipid particle)
   Genes: FAA4 or FAA1

93. fatty-acid--CoA ligase (hexadecenoate), lipid particle (reversible), EC 6.2.1.3
   diphosphate + AMP + palmitoleoyl-CoA(4-) -> CoA + ATP + palmitoleate  (lipid particle)
   Genes: FAA4 or FAA1

94. fatty-acid--CoA ligase (octadecanoate), lipid particle, EC 6.2.1.3
   CoA + ATP + stearate -> diphosphate + AMP + stearoyl-CoA  (lipid particle)
   Genes: FAA4 or FAA1

95. fatty-acid--CoA ligase (octadecanoate), lipid particle (reversible), EC 6.2.1.3
   diphosphate + AMP + stearoyl-CoA -> CoA + ATP + stearate  (lipid particle)
   Genes: FAA4 or FAA1

96. fatty-acid--CoA ligase (octadecenoate), lipid particle, EC 6.2.1.3
   CoA + ATP + oleate -> diphosphate + AMP + oleoyl-CoA  (lipid particle)
   Genes: FAA4 or FAA1

97. fatty-acid--CoA ligase (octadecenoate), lipid particle (reversible), EC 6.2.1.3
   diphosphate + AMP + oleoyl-CoA -> CoA + ATP + oleate  (lipid particle)
   Genes: FAA4 or FAA1

98. fatty-acid--CoA ligase (arachidate), cell envelope, EC 6.2.1.3
   ATP + CoA + arachidate -> AMP + diphosphate + icosanoyl-CoA  (cell envelope)
   Genes: FAA3

99. fatty-acid--CoA ligase (arachidate), cell envelope (reversible), EC 6.2.1.3
   AMP + diphosphate + icosanoyl-CoA -> ATP + CoA + arachidate  (cell envelope)
   Genes: FAA3

100. fatty-acid--CoA ligase (behenate), cell envelope, EC 6.2.1.3
   ATP + CoA + behenate -> AMP + diphosphate + docosanoyl-CoA  (cell envelope)
   Genes: FAA3

101. fatty-acid--CoA ligase (behenate), cell envelope (reversible), EC 6.2.1.3
   AMP + diphosphate + docosanoyl-CoA -> ATP + CoA + behenate  (cell envelope)
   Genes: FAA3

102. fatty-acid--CoA ligase (lignoceric acid), cell envelope, EC 6.2.1.3
   ATP + CoA + lignoceric acid -> AMP + diphosphate + tetracosanoyl-CoA  (cell envelope)
   Genes: FAA3

103. fatty-acid--CoA ligase (lignoceric acid), cell envelope (reversible), EC 6.2.1.3
   AMP + diphosphate + tetracosanoyl-CoA -> ATP + CoA + lignoceric acid  (cell envelope)
   Genes: FAA3

104. fatty-acid--CoA ligase (cerotic acid), cell envelope, EC 6.2.1.3
   ATP + CoA + cerotic acid -> AMP + diphosphate + hexacosanoyl-CoA  (cell envelope)
   Genes: FAA3

105. fatty-acid--CoA ligase (cerotic acid), cell envelope (reversible), EC 6.2.1.3
   AMP + diphosphate + hexacosanoyl-CoA -> ATP + CoA + cerotic acid  (cell envelope)
   Genes: FAA3

106. B-hydroxyacyl-CoA dehydratase (trans-tetradec-2-enoyl-CoA) (No1)
   (S)-3-hydroxytetradecanoyl-CoA [endoplasmic reticulum membrane] + 6.3131e-11 prot_A0A3F2XYD2 [cytoplasm] -> H2O [endoplasmic reticulum membrane] + trans-tetradec-2-enoyl-CoA [endoplasmic reticulum membrane]
   Genes: PHS1

107. B-hydroxyacyl-CoA dehydratase (trans-tetradec-2-enoyl-CoA) (reversible) (No1)
   H2O [endoplasmic reticulum membrane] + trans-tetradec-2-enoyl-CoA [endoplasmic reticulum membrane] + 6.3131e-11 prot_A0A3F2XYD2 [cytoplasm] -> (S)-3-hydroxytetradecanoyl-CoA [endoplasmic reticulum membrane]
   Genes: PHS1

108. B-hydroxyacyl-CoA dehydratase (trans-hexadec-2-enoyl-CoA) (No1)
   (S)-3-hydroxypalmitoyl-CoA [endoplasmic reticulum membrane] + 6.3131e-11 prot_A0A3F2XYD2 [cytoplasm] -> H2O [endoplasmic reticulum membrane] + trans-hexadec-2-enoyl-CoA [endoplasmic reticulum membrane]
   Genes: PHS1

109. B-hydroxyacyl-CoA dehydratase (trans-hexadec-2-enoyl-CoA) (reversible) (No1)
   H2O [endoplasmic reticulum membrane] + trans-hexadec-2-enoyl-CoA [endoplasmic reticulum membrane] + 6.3131e-11 prot_A0A3F2XYD2 [cytoplasm] -> (S)-3-hydroxypalmitoyl-CoA [endoplasmic reticulum membrane]
   Genes: PHS1

110. B-hydroxyacyl-CoA dehydratase (trans-octadec-2-enoyl-CoA) (No1)
   3-hydroxyoctadecanoyl-CoA [endoplasmic reticulum membrane] + 6.3131e-11 prot_A0A3F2XYD2 [cytoplasm] -> H2O [endoplasmic reticulum membrane] + trans-octadec-2-enoyl-CoA [endoplasmic reticulum membrane]
   Genes: PHS1

111. B-hydroxyacyl-CoA dehydratase (trans-octadec-2-enoyl-CoA) (reversible) (No1)
   H2O [endoplasmic reticulum membrane] + trans-octadec-2-enoyl-CoA [endoplasmic reticulum membrane] + 6.3131e-11 prot_A0A3F2XYD2 [cytoplasm] -> 3-hydroxyoctadecanoyl-CoA [endoplasmic reticulum membrane]
   Genes: PHS1

112. B-hydroxyacyl-CoA dehydratase (trans-icos-2-enoyl-CoA) (No1)
   3-hydroxyicosanoyl-CoA [endoplasmic reticulum membrane] + 6.3131e-11 prot_A0A3F2XYD2 [cytoplasm] -> H2O [endoplasmic reticulum membrane] + trans-icos-2-enoyl-CoA [endoplasmic reticulum membrane]
   Genes: PHS1

113. B-hydroxyacyl-CoA dehydratase (trans-icos-2-enoyl-CoA) (reversible) (No1)
   H2O [endoplasmic reticulum membrane] + trans-icos-2-enoyl-CoA [endoplasmic reticulum membrane] + 6.3131e-11 prot_A0A3F2XYD2 [cytoplasm] -> 3-hydroxyicosanoyl-CoA [endoplasmic reticulum membrane]
   Genes: PHS1

114. B-hydroxyacyl-CoA dehydratase (trans-docos-2-enoyl-CoA) (No1)
   3-hydroxydocosanoyl-CoA [endoplasmic reticulum membrane] + 6.3131e-11 prot_A0A3F2XYD2 [cytoplasm] -> H2O [endoplasmic reticulum membrane] + trans-docos-2-enoyl-CoA [endoplasmic reticulum membrane]
   Genes: PHS1

115. B-hydroxyacyl-CoA dehydratase (trans-docos-2-enoyl-CoA) (reversible) (No1)
   H2O [endoplasmic reticulum membrane] + trans-docos-2-enoyl-CoA [endoplasmic reticulum membrane] + 6.3131e-11 prot_A0A3F2XYD2 [cytoplasm] -> 3-hydroxydocosanoyl-CoA [endoplasmic reticulum membrane]
   Genes: PHS1

116. B-hydroxyacyl-CoA dehydratase (trans-tetracos-2-enoyl-CoA) (No1)
   3-hydroxytetracosanoyl-CoA [endoplasmic reticulum membrane] + 6.3131e-11 prot_A0A3F2XYD2 [cytoplasm] -> H2O [endoplasmic reticulum membrane] + trans-tetracos-2-enoyl-CoA [endoplasmic reticulum membrane]
   Genes: PHS1

117. B-hydroxyacyl-CoA dehydratase (trans-tetracos-2-enoyl-CoA) (reversible) (No1)
   H2O [endoplasmic reticulum membrane] + trans-tetracos-2-enoyl-CoA [endoplasmic reticulum membrane] + 6.3131e-11 prot_A0A3F2XYD2 [cytoplasm] -> 3-hydroxytetracosanoyl-CoA [endoplasmic reticulum membrane]
   Genes: PHS1

118. B-hydroxyacyl-CoA dehydratase (trans-hexacos-2-enoyl-CoA) (No1)
   (S)-3-hydroxyhexacosanoyl-CoA [endoplasmic reticulum membrane] + 6.3131e-11 prot_A0A3F2XYD2 [cytoplasm] -> H2O [endoplasmic reticulum membrane] + trans-hexacos-2-enoyl-CoA [endoplasmic reticulum membrane]
   Genes: PHS1

119. B-hydroxyacyl-CoA dehydratase (trans-hexacos-2-enoyl-CoA) (reversible) (No1)
   H2O [endoplasmic reticulum membrane] + trans-hexacos-2-enoyl-CoA [endoplasmic reticulum membrane] + 6.3131e-11 prot_A0A3F2XYD2 [cytoplasm] -> (S)-3-hydroxyhexacosanoyl-CoA [endoplasmic reticulum membrane]
   Genes: PHS1